Organism: Flavobacterium chungangense. Proteins placed by automatic annotation (unreviewed entries).

Sub-pathway: UMP from uridine
Step 1 of 1: uridine/cytidine kinase (EC 2.7.1.48). Genes: FLACHUCJ7_02558 (A0A6V6Z265)
  uridine + ATP = UMP + ADP + H(+) [RHEA:16825]
  cytidine + ATP = CMP + ADP + H(+) [RHEA:24674]

Pathway: UMP biosynthesis via salvage pathway (pyrimidine metabolism) in Flavobacterium chungangense.
